A KEGG organism pathway
Organism: Trinickia violacea (Prokaryotes > Bacteria > Betaproteobacteria > Trinickia)
Derived from the reference map by orthology, which does not show that the pathway is active here.
Only part of this genome's gene assignments is listed here.

Reactions:
- L-Glutamate => L-Glutamyl 5-phosphate. ATP + L-Glutamate <=> ADP + L-Glutamyl 5-phosphate (R00239, EC 2.7.2.11). Catalysed by glutamate 5-kinase: FAZ95_19170.
- L-Glutamyl 5-phosphate => L-Glutamate 5-semialdehyde. L-Glutamate 5-semialdehyde + Orthophosphate + NADP+ <=> L-Glutamyl 5-phosphate + NADPH + H+ (R03313, EC 1.2.1.41). Catalysed by glutamate-5-semialdehyde dehydrogenase: FAZ95_18845.

Name of this pathway: Carbapenem biosynthesis - Trinickia violacea
KEGG pathway tvl00332
Class: Metabolism > Biosynthesis of other secondary metabolites

Carbapenems are broad-spectrum beta-lactam antibiotics, which are often considered as the antibiotics of last resort. A naturally occurring carbapenem, thienamycin, was first discovered in Streptomyces cattleya. This diagram shows how a simple carbapenem, carbapenem-3-carboxylate, is synthesized from malonyl-CoA and pyrroline-5-carboxylate. For structurally complex carbapenems, such as thienamycin, olivanic acid, epi-thienamycin and carbapenems of the OA-6129 group, uncertainty remains about the mechanism and timing for the inversion of the C-5 carbapenam bridgehead, the desaturation of the C-2/C-3 bond and the attachment of the C-2 and C-6 side chains.
